L-threonine biosynthesis in Candidatus Vecturithrix granuli

Class: Amino-acid biosynthesis. Proteins placed by automatic annotation (unreviewed entries).

Sub-pathway: L-threonine from L-aspartate
Step 1 of 5: aspartate kinase (EC 2.7.2.4). Genes: U27_00611 (A0A081C808)
  L-aspartate + ATP = 4-phospho-L-aspartate + ADP [RHEA:23776]
Step 2 of 5: aspartate-semialdehyde dehydrogenase (EC 1.2.1.11). Genes: asd (U27_00610, A0A081C807), asd (U27_00633, A0A081C830)
  L-aspartate 4-semialdehyde + phosphate + NADP(+) = 4-phospho-L-aspartate + NADPH + H(+) [RHEA:24284]
Step 3 of 5: homoserine dehydrogenase (EC 1.1.1.3). Genes: U27_01345 (A0A081CA40)
  L-homoserine + NADP(+) = L-aspartate 4-semialdehyde + NADPH + H(+) [RHEA:15761]
Step 4 of 5: homoserine kinase (EC 2.7.1.39). Genes: thrB (U27_06150, A0A081C3L9)
  L-homoserine + ATP = O-phospho-L-homoserine + ADP + H(+) [RHEA:13985]
